One subsystem of Path2Models BMID000000141783, a genome-scale metabolic model of Vibrio sp. (strain Ex25): 3 reactions and 4 genes.
The model assigns no subsystems; reactions are grouped by the KEGG pathway of their KEGG reaction, so a group may be only a fragment of its pathway. Arrows are two-way because the pipeline did not curate directions.

1. Aldehyde:NAD+ oxidoreductase, EC 1.2.1.3
   H2O + perillyl aldehyde + NAD(+) <=> 2 H(+) + NADH(2-) + perillate  (intracellular)
   Genes: VEA_RS22760 or exaC
   KEGG R06366

2. trans-2-Methyl-5-isopropylhexa-2,5-dienoyl-CoA hydro-lyase, EC 4.2.1.17
   3-Hydroxy-2,6-dimethyl-5-methylene-heptanoyl-CoA <=> trans-2-Methyl-5-isopropylhexa-2,5-dienoyl-CoA + H2O  (intracellular)
   Genes: fadB or fadJ
   KEGG R06412

3. cis-2-Methyl-5-isopropylhexa-2,5-dienoyl-CoA hydro-lyase, EC 4.2.1.17
   3-Hydroxy-2,6-dimethyl-5-methylene-heptanoyl-CoA <=> cis-2-Methyl-5-isopropylhexa-2,5-dienoyl-CoA + H2O  (intracellular)
   Genes: fadB or fadJ
   KEGG R06411

Subsystem: Limonene and pinene degradation